MapMan bin: Protein biosynthesis > ribosome biogenesis > small ribosomal subunit (SSU) > SSU proteome > component RPS15
Species: Gossypium hirsutum
Database: MapMan bin assignment (PLAZA 5.0)
Identifier: 17.1.3.1.16
Parent bin: Protein biosynthesis > ribosome biogenesis > small ribosomal subunit (SSU) > SSU proteome

Genes assigned to this bin (11):
Gohir.A01G139101 Gohir.A02G035600 Gohir.A02G117901 Gohir.A07G210100 Gohir.A09G223000 Gohir.A10G114000 Gohir.D02G042300 Gohir.D07G216100 Gohir.D09G225000 Gohir.D10G152300 Gohir.D11G133701
